Organism: Mus musculus
Source: Rat Genome Database disease ontology annotations
Evidence codes: ISO sequence orthology

Genes annotated directly (1):
- Pgap3 (post-GPI attachment to proteins 3): ISO from OMIM; ISO from ClinVar PMID:16199547

Disease: hyperphosphatasia with impaired intellectual development syndrome 4
A hyperphosphatasia with impaired intellectual development syndrome that has material basis in homozygous or compound heterozygous mutation in the PGAP3 gene on chromosome 17q12.
Identifier: DOID:0070436
Synonyms: glycosylphosphatidylinositol biosynthesis defect 10; glycosylphosphatidylinositol biosynthesis defect 62; GPIBD10; GPIBD62; HPMRS4; HYPERPHOSPHATASIA WITH INTELLECTUAL DISABILITY SYNDROME 4
Parent terms: is a hyperphosphatasia with impaired intellectual development syndrome; is a Glycosylphosphatidylinositol Deficiency
